Acetoin degradation in Blastococcus xanthinilyticus

Class: Ketone degradation. Proteins placed by automatic annotation (unreviewed entries).

Other members. Genes: BD833_101392 (A0A5S5D5I3)
